Tetrahydrofolate biosynthesis in Pontibacter indicus

Class: Cofactor biosynthesis. Proteins placed by automatic annotation (unreviewed entries).

Sub-pathway: 2-amino-4-hydroxy-6-hydroxymethyl-7,8-dihydropteridine diphosphate from 7,8-dihydroneopterin triphosphate
Step 3 of 4: dihydroneopterin aldolase (EC 4.1.2.25). Genes: SAMN05444128_2695 (A0A1R3XJZ2)
  7,8-dihydroneopterin = 6-hydroxymethyl-7,8-dihydropterin + glycolaldehyde [RHEA:10540]

Sub-pathway: 5,6,7,8-tetrahydrofolate from 7,8-dihydrofolate
Step 1 of 1: dihydrofolate reductase (EC 1.5.1.3). Genes: SAMN05444128_1673 (A0A1R3X7G4)
  (6S)-5,6,7,8-tetrahydrofolate + NADP(+) = 7,8-dihydrofolate + NADPH + H(+) [RHEA:15009]

Not placed at a step:
Other members. Genes: SAMN05444128_1624 (A0A1R3X4N8)
